NAD(+) biosynthesis in Rhodovulum marinum

Class: Cofactor biosynthesis. Proteins placed by automatic annotation (unreviewed entries).

Sub-pathway: nicotinate D-ribonucleotide from nicotinate
Step 1 of 1: nicotinate phosphoribosyltransferase (EC 6.3.4.21). Genes: pncB (EV662_11523, A0A4R2PSQ7)
  5-phospho-alpha-D-ribose 1-diphosphate + nicotinate + ATP + H2O = nicotinate beta-D-ribonucleotide + ADP + phosphate + diphosphate [RHEA:36163]

Sub-pathway: deamido-NAD(+) from nicotinate D-ribonucleotide
Step 1 of 1: nicotinate-nucleotide adenylyltransferase (EC 2.7.7.18). Genes: nadD (EV662_101197, A0A4R2Q613)
  nicotinate beta-D-ribonucleotide + ATP + H(+) = deamido-NAD(+) + diphosphate [RHEA:22860]

Sub-pathway: NAD(+) from deamido-NAD(+) (L-Gln route)
Step 1 of 1: NAD(+) synthase (glutamine-hydrolyzing) (EC 6.3.5.1). Genes: nadE (EV662_105210, A0A4R2PYW0)
  deamido-NAD(+) + L-glutamine + ATP + H2O = L-glutamate + AMP + diphosphate + NAD(+) + H(+) [RHEA:24384]

Sub-pathway: quinolinate from L-kynurenine
Step 2 of 3: kynureninase (EC 3.7.1.3). Genes: kynU (EV662_102161, A0A4R2Q3I4)
  L-kynurenine + H2O = anthranilate + L-alanine + H(+) [RHEA:16813]
  3-hydroxy-L-kynurenine + H2O = 3-hydroxyanthranilate + L-alanine + H(+) [RHEA:25143]
